Organism: Prunus persica. Proteins placed by automatic annotation (unreviewed entries).

Member: peptidylprolyl isomerase (EC 5.2.1.8). Genes: PRUPE_6G220900 (M5WJ10)
  [protein]-peptidylproline (omega=180) = [protein]-peptidylproline (omega=0) [RHEA:16237]
Other members. Genes: PRUPE_3G137000 (M5VGF5), PRUPE_8G108300 (M5VHT4), PRUPE_8G178000 (M5VII8), PRUPE_8G145400 (M5VIX2), PRUPE_8G024500 (M5VJ24), PRUPE_8G127600 (M5VJA2), PRUPE_8G254800 (M5VJH2), PRUPE_8G059500 (M5VJW4), PRUPE_8G067500 (M5VMQ4), PRUPE_8G203100 (M5VNC4), PRUPE_8G260000 (M5VP58), PRUPE_8G142300 (M5VPR3), PRUPE_2G129100 (M5VPU5), PRUPE_7G172700 (M5VRC8), PRUPE_7G173000 (M5VSA1), PRUPE_7G146800 (M5VTZ3), PRUPE_8G106500 (M5VVN6), PRUPE_8G193500 (M5VVT6), PRUPE_7G094000 (M5VW32), PRUPE_6G079400 (M5VXM1), PRUPE_6G117000 (M5VXM9), PRUPE_8G193300 (M5VXT0), PRUPE_6G355500 (M5VZ15), PRUPE_6G194300 (M5VZ76), PRUPE_8G166100 (M5VZT5), PRUPE_8G222400 (M5W1A4), PRUPE_6G039200 (M5W1N3), PRUPE_6G053600 (M5W480), PRUPE_6G202800 (M5W4T9), PRUPE_6G115700 (M5W657), PRUPE_6G145300 (M5W6C1), PRUPE_6G223600 (M5W6M2), PRUPE_6G024400 (M5W790), PRUPE_6G078700 (M5W836), PRUPE_2G129000 (M5W8X1), PRUPE_5G127000 (M5W9G1), PRUPE_5G033900 (M5W9S5), PRUPE_7G088600 (M5W9T2), PRUPE_6G290800 (M5WA93), PRUPE_6G222500 (M5WAA3), PRUPE_7G148100 (M5WAB1), PRUPE_5G237400 (M5WAJ2), PRUPE_7G203000 (M5WAM2), PRUPE_6G177000 (M5WAV1), PRUPE_7G094100 (M5WCF3), PRUPE_5G009100 (M5WCS7), PRUPE_5G178900 (M5WEE3), PRUPE_6G253000 (M5WF82), PRUPE_5G087300 (M5WFD3), PRUPE_4G002400 (M5WFU0), PRUPE_6G163700 (M5WHP3), PRUPE_6G159600 (M5WI36), PRUPE_6G012400 (M5WJ19), PRUPE_6G202700 (M5WJ73), PRUPE_6G364600 (M5WKX8), PRUPE_4G067800 (M5WM98), PRUPE_4G108300 (M5WMV1), PRUPE_6G218400 (M5WPB0), PRUPE_6G145200 (M5WPD1), PRUPE_4G088800 (M5WPN2), PRUPE_3G077500 (M5WS35), PRUPE_5G122400 (M5WSI4), PRUPE_6G236100 (M5WSP5), PRUPE_3G223000 (M5WUC5), PRUPE_5G137200 (M5WVF0), PRUPE_4G132400 (M5WWJ4), PRUPE_2G264200 (M5WZX7), PRUPE_2G310100 (M5X0U2), PRUPE_2G122900 (M5X1W8), PRUPE_4G271800 (M5X261), PRUPE_2G273400 (M5X2H4), PRUPE_2G032500 (M5X357), PRUPE_2G315200 (M5X379), PRUPE_3G259400 (M5X3L3), PRUPE_2G209400 (M5X497), PRUPE_2G253400 (M5X5X7), PRUPE_2G193400 (M5X6C5), PRUPE_2G040800 (M5X752), PRUPE_2G170900 (M5X7L4), PRUPE_2G323700 (M5X8F7), PRUPE_1G323500 (M5XAP4), PRUPE_1G229500 (M5XB28), PRUPE_1G393800 (M5XB99), PRUPE_3G164200 (M5XBW6), PRUPE_1G573700 (M5XC17), PRUPE_1G191400 (M5XCM7), PRUPE_3G043300 (M5XDX9), PRUPE_3G152000 (M5XIS0), PRUPE_1G336200 (M5XJ33), PRUPE_2G252900 (M5XL13), PRUPE_2G189200 (M5XLI4), PRUPE_1G420500 (M5XLL0), PRUPE_1G361400 (M5XMN2), PRUPE_2G100400 (M5XNH0), PRUPE_1G353700 (M5XNT1), PRUPE_1G245700 (M5XNU2), PRUPE_1G334000 (M5XNV2), PRUPE_1G099100 (M5XR36), PRUPE_1G196200 (M5XVV9), PRUPE_1G537100 (M5XXN5), PRUPE_1G025700 (M5XXV5), PRUPE_1G360300 (M5XZA9), PRUPE_1G344900 (M5Y512), ARI1 (A0A1Y0K322), PRUPE_8G036400 (A0A251MSE6), PRUPE_8G097400 (A0A251MVS6), PRUPE_8G105200 (A0A251MW25), PRUPE_8G105100 (A0A251MW28), PRUPE_8G066400 (A0A251MX88), PRUPE_8G145500 (A0A251MXX5), PRUPE_7G020800 (A0A251N590), PRUPE_7G054500 (A0A251N748), PRUPE_7G080800 (A0A251N8F2), PRUPE_7G086200 (A0A251N8Q8), PRUPE_7G089100 (A0A251N8U3), PRUPE_7G094200 (A0A251N964), PRUPE_7G123200 (A0A251NAK1), PRUPE_7G079200 (A0A251NBE6), PRUPE_7G145600 (A0A251NBG3), PRUPE_7G156200 (A0A251NC06), PRUPE_7G191400 (A0A251NDQ4), PRUPE_7G191200 (A0A251NDR1), PRUPE_7G191800 (A0A251NDS2), PRUPE_7G205400 (A0A251NEC6), PRUPE_7G226000 (A0A251NFE6), PRUPE_7G191300 (A0A251NGK4), PRUPE_7G191900 (A0A251NGL4), PRUPE_6G014500 (A0A251NII3), PRUPE_6G045900 (A0A251NKA2), PRUPE_6G051900 (A0A251NKI3), PRUPE_6G055800 (A0A251NKR1), PRUPE_6G077200 (A0A251NLQ3), PRUPE_6G085400 (A0A251NM17), PRUPE_6G089700 (A0A251NME6), PRUPE_6G094100 (A0A251NMJ2), PRUPE_6G094500 (A0A251NMJ3), PRUPE_6G115600 (A0A251NNV2), PRUPE_6G094200 (A0A251NPB3), PRUPE_6G187200 (A0A251NSE5), PRUPE_6G221500 (A0A251NTX8), PRUPE_6G225600 (A0A251NU75), PRUPE_6G252800 (A0A251NVN5), PRUPE_6G252700 (A0A251NVN9), PRUPE_6G252900 (A0A251NVP6), PRUPE_6G255500 (A0A251NVU1), PRUPE_6G282900 (A0A251NWY3), PRUPE_6G296800 (A0A251NXL2), PRUPE_6G328100 (A0A251NYZ4), PRUPE_5G031400 (A0A251P2W6), PRUPE_5G140900 (A0A251P888), PRUPE_5G104400 (A0A251P9Z1), PRUPE_5G175800 (A0A251PBI5), PRUPE_4G030100 (A0A251PEW7), PRUPE_4G031100 (A0A251PF16), PRUPE_4G046100 (A0A251PFS9), PRUPE_4G065500 (A0A251PK06), PRUPE_4G183300 (A0A251PMH6), PRUPE_3G030500 (A0A251PUF8), PRUPE_3G031900 (A0A251PVU9), PRUPE_3G107200 (A0A251PZM7), PRUPE_3G152100 (A0A251Q0I6), PRUPE_3G202400 (A0A251Q346), PRUPE_3G278800 (A0A251Q6J5), PRUPE_2G003800 (A0A251Q8W2), PRUPE_2G097900 (A0A251QDK3), PRUPE_2G098800 (A0A251QDK8), PRUPE_2G100100 (A0A251QDS0), PRUPE_2G099500 (A0A251QDU1), PRUPE_2G109000 (A0A251QEC6), PRUPE_2G123600 (A0A251QF12), PRUPE_2G137900 (A0A251QFM2), PRUPE_2G171100 (A0A251QH16), PRUPE_2G109400 (A0A251QHK1), PRUPE_2G137600 (A0A251QIU2), PRUPE_2G141400 (A0A251QIZ8), PRUPE_2G212500 (A0A251QJ38), PRUPE_2G233100 (A0A251QKF3), PRUPE_2G237500 (A0A251QKQ8), PRUPE_2G269500 (A0A251QM97), PRUPE_2G209300 (A0A251QMB1), PRUPE_2G297400 (A0A251QNG8), PRUPE_2G297900 (A0A251QNM9), PRUPE_1G024300 (A0A251QRI3), PRUPE_1G047500 (A0A251QSL6), PRUPE_1G082600 (A0A251QUC9), PRUPE_1G212500 (A0A251R102), PRUPE_1G255000 (A0A251R3E2), PRUPE_1G214700 (A0A251R423), PRUPE_1G295900 (A0A251R537), PRUPE_1G364600 (A0A251R8N0), PRUPE_1G384000 (A0A251R9L5), PRUPE_1G385800 (A0A251R9V0), PRUPE_1G384900 (A0A251RCG6), PRUPE_1G445300 (A0A251RCU0), PRUPE_1G463700 (A0A251RDH1), PRUPE_1G535000 (A0A251RH87), PRUPE_1G524400 (A0A251RJ68)

Pathway: protein ubiquitination (protein modification) in Prunus persica.
